Methane metabolism - Francisella frigiditurris
KEGG pathway frc00680
Organism: Francisella frigiditurris (Prokaryotes > Bacteria > other Gammaproteobacteria > Francisella)
Derived from the reference map by orthology, which does not show that the pathway is active here.
Class: Metabolism > Energy metabolism

Methane is metabolized principally by methanotrophs and methanogens in the global carbon cycle. Methanotrophs consume methane as the only source of carbon, while methanogens produce methane as a metabolic byproduct. Methylotrophs, which are microorganisms that can obtain energy for growth by oxidizing one-carbon compounds, such as methanol and methane, are situated between methanotrophs and methanogens. Methanogens can obtain energy for growth by converting a limited number of substrates to methane under anaerobic conditions. Three types of methanogenic pathways are known: CO2 to methane, methanol to methane, and acetate to methane. Methanogens use 2-mercaptoethanesulfonate (CoM; coenzyme M) as the terminal methyl carrier in methanogenesis and have four enzymes for CoM biosynthesis. Coenzyme B-Coenzyme M heterodisulfide reductase (Hdr), requiring for the final reaction steps of methanogenic pathway, is divided into two types: cytoplasmic HdrABC in most methanogens and membrane-bound HdrED in Methanosarcina species. In methanotrophs and methyltrophs methane is oxidized to form formaldehyde, which is at the diverging point for further oxidation to CO2 for energy source and assimilation for biosynthesis. There are three pathways that convert formaldehyde to C2 or C3 compounds: serine pathway, ribulose monophosphate pathway, and xylulose monophosphate pathway. The first two pathways are found in prokaryotes and the third is found in yeast. As a special case of methylotrophs, various amines can be used as carbon sources in trimethylamine metabolism.

Serine biosynthesis, glycerate-3P => serine (module M00020, complete in this genome):
1. 3-Phospho-D-glycerate => 3-Phosphonooxypyruvate. 3-Phospho-D-glycerate + NAD+ <=> 3-Phosphonooxypyruvate + NADH + H+ (R01513, EC 1.1.1.95). Catalysed by D-3-phosphoglycerate dehydrogenase / 2-oxoglutarate reductase: KX01_1082.
2. 3-Phosphonooxypyruvate => O-Phospho-L-serine. O-Phospho-L-serine + 2-Oxoglutarate <=> 3-Phosphonooxypyruvate + L-Glutamate (R04173, EC 2.6.1.52). Catalysed by phosphoserine aminotransferase: KX01_1548.
3. O-Phospho-L-serine => L-Serine. O-Phospho-L-serine + H2O <=> L-Serine + Orthophosphate (R00582, EC 3.1.3.3). Catalysed by phosphoserine phosphatase: KX01_1810.

Further reactions:
* Glycine => L-Serine. 5,10-Methylenetetrahydrofolate + Glycine + H2O <=> Tetrahydrofolate + L-Serine (R00945, EC 2.1.2.1). Catalysed by glycine hydroxymethyltransferase: KX01_1682.
* 2-Phospho-D-glycerate <=> Phosphoenolpyruvate. 2-Phospho-D-glycerate <=> Phosphoenolpyruvate + H2O (R00658, EC 4.2.1.11). Catalysed by enolase 1/2/3: eno (KX01_1210).
* Phosphoenolpyruvate => Oxaloacetate. Orthophosphate + Oxaloacetate <=> H2O + Phosphoenolpyruvate + CO2 (R00345, EC 4.1.1.31). Catalysed by phosphoenolpyruvate carboxylase: KX01_887.
* Oxaloacetate => (S)-Malate. (S)-Malate + NAD+ <=> Oxaloacetate + NADH + H+ (R00342, EC 1.1.1.37). Catalysed by malate dehydrogenase: mdh (KX01_1527).
* Acetate <=> Acetyl phosphate. ATP + Acetate <=> ADP + Acetyl phosphate (R00315, EC 2.7.2.1). Catalysed by acetate kinase: ackA (KX01_541).
* Acetyl phosphate <=> Acetyl-CoA. Acetyl-CoA + Orthophosphate <=> CoA + Acetyl phosphate (R00230, EC 2.3.1.8). Catalysed by phosphate acetyltransferase: pta (KX01_542).
* Acetate <=> Acetyl-CoA. ATP + Acetate + CoA <=> AMP + Diphosphate + Acetyl-CoA (R00235, EC 6.2.1.1). Catalysed by acetyl-CoA synthetase: acs (KX01_1056).
* (2R)-3-Sulfolactate => 3-Sulfopyruvate. (2R)-3-Sulfolactate + NAD+ <=> 3-Sulfopyruvate + NADH + H+ (R07136, EC 1.1.1.37). Catalysed by malate dehydrogenase: mdh.
* Glycerone phosphate <=> D-Fructose 1,6-bisphosphate. D-Fructose 1,6-bisphosphate <=> Glycerone phosphate + D-Glyceraldehyde 3-phosphate (R01068, EC 4.1.2.13). Catalysed by fructose-bisphosphate aldolase, class II: fba (KX01_970).
* D-Fructose 1,6-bisphosphate => D-Fructose 6-phosphate. D-Fructose 1,6-bisphosphate + H2O <=> D-Fructose 6-phosphate + Orthophosphate (R00762, EC 3.1.3.11). Catalysed by fructose-1,6-bisphosphatase II: glpX (KX01_707).
* L-Serine => 5,10-Methylenetetrahydromethanopterin. L-Serine + 5,6,7,8-Tetrahydromethanopterin <=> 5,10-Methylenetetrahydromethanopterin + Glycine + H2O (R09099, EC 2.1.2.1). Catalysed by glycine hydroxymethyltransferase: KX01_1682.
* 2-Phospho-D-glycerate <=> 3-Phospho-D-glycerate (R01518, EC 5.4.2.12). Catalysed by 2,3-bisphosphoglycerate-independent phosphoglycerate mutase: gpmI (KX01_890).
* S-(Hydroxymethyl)glutathione => S-Formylglutathione. S-(Hydroxymethyl)glutathione + NAD+ <=> S-Formylglutathione + NADH + H+ (R06983, EC 1.1.1.284). Catalysed by S-(hydroxymethyl)glutathione dehydrogenase / alcohol dehydrogenase: KX01_1560.

Modules complete in this genome:
* Serine biosynthesis, glycerate-3P => serine (M00020)
